Glycolysis / Gluconeogenesis - Affinirhizobium gouqiense SSA5.23
KEGG pathway agou00010
Organism: Affinirhizobium gouqiense SSA5.23
Projected from a reference pathway through KEGG orthologs, so not all of it need apply to this organism.
Only part of this genome's gene assignments is listed here.
Class: Metabolism > Carbohydrate metabolism

Glycolysis is the process of converting glucose into pyruvate and generating small amounts of ATP (energy) and NADH (reducing power). It is a central pathway that produces important precursor metabolites: six-carbon compounds of glucose-6P and fructose-6P and three-carbon compounds of glycerone-P, glyceraldehyde-3P, glycerate-3P, phosphoenolpyruvate, and pyruvate. Acetyl-CoA, another important precursor metabolite, is produced by oxidative decarboxylation of pyruvate. When the enzyme genes of this pathway are examined in completely sequenced genomes, the reaction steps of three-carbon compounds from glycerone-P to pyruvate form a conserved core module, which is found in almost all organisms and which sometimes contains operon structures in bacterial genomes. Gluconeogenesis is a synthesis pathway of glucose from noncarbohydrate precursors. It is essentially a reversal of glycolysis with minor variations of alternative paths.

Reactions:
Glycerone phosphate <=> D-Glyceraldehyde 3-phosphate. D-Glyceraldehyde 3-phosphate <=> Glycerone phosphate (R01015, EC 5.3.1.1). Catalysed by triosephosphate isomerase (TIM): tpiA (QTJ18_13110).
D-Glyceraldehyde 3-phosphate <=> 3-Phospho-D-glyceroyl phosphate. D-Glyceraldehyde 3-phosphate + Orthophosphate + NAD+ <=> 3-Phospho-D-glyceroyl phosphate + NADH + H+ (R01061, EC 1.2.1.12). Catalysed by glyceraldehyde 3-phosphate dehydrogenase (phosphorylating): gap (QTJ18_17625).
Phosphoenolpyruvate => Pyruvate. ATP + Pyruvate <=> ADP + Phosphoenolpyruvate (R00200, EC 2.7.1.40). Catalysed by pyruvate kinase: pyk (QTJ18_17790).
Enzyme N6-(dihydrolipoyl)lysine <=> Enzyme N6-(lipoyl)lysine. Enzyme N6-(dihydrolipoyl)lysine + NAD+ <=> Enzyme N6-(lipoyl)lysine + NADH + H+ (R07618, EC 1.8.1.4). Catalysed by dihydrolipoyl dehydrogenase: lpdA (QTJ18_12520), lpdA (QTJ18_20085).
Acetate => Acetyl-CoA. ATP + Acetate + CoA <=> AMP + Diphosphate + Acetyl-CoA (R00235, EC 6.2.1.1). Catalysed by acetyl-CoA synthetase: acs (QTJ18_21635).
D-Glucose 1-phosphate <=> alpha-D-Glucose 6-phosphate (R00959, EC 5.4.2.2). Catalysed by phosphoglucomutase: QTJ18_18240.
